Organism: Lichenicola cladoniae. Proteins placed by automatic annotation (unreviewed entries).

Member: lipid IVA 3-deoxy-D-manno-octulosonic acid transferase (EC 2.4.99.12). Genes: HN018_21175 (A0A6M8HVQ0)
  lipid IVA (E. coli) + CMP-3-deoxy-beta-D-manno-octulosonate = alpha-Kdo-(2->6)-lipid IVA (E. coli) + CMP + H(+) [RHEA:28066]

Pathway: LPS core biosynthesis (bacterial outer membrane biogenesis) in Lichenicola cladoniae.
